Organism: Pseudonocardia cypriaca. Proteins placed by automatic annotation (unreviewed entries).

Sub-pathway: sn-glycerol 3-phosphate from glycerol
Step 1 of 1: glycerol kinase (EC 2.7.1.30). Genes: glpK (FB388_0564, A0A543GAW7)
  glycerol + ATP = sn-glycerol 3-phosphate + ADP + H(+) [RHEA:21644]

Pathway: glycerol degradation via glycerol kinase pathway (polyol metabolism) in Pseudonocardia cypriaca.
